Organism: Flexivirga oryzae. Proteins placed by automatic annotation (unreviewed entries).

Sub-pathway: CDP-diacylglycerol from sn-glycerol 3-phosphate
Step 3 of 3: phosphatidate cytidylyltransferase (EC 2.7.7.41). Genes: FHU39_002370 (A0A839N9Q8)
  a 1,2-diacyl-sn-glycero-3-phosphate + CTP + H(+) = a CDP-1,2-diacyl-sn-glycerol + diphosphate [RHEA:16229]

Pathway: CDP-diacylglycerol biosynthesis (phospholipid metabolism) in Flexivirga oryzae.
